Organism: Oryza sativa Japonica Group
Source: MapMan bin assignment (MapMan store resource 541)

Genes assigned to this bin (1):
- LOC4323938 (probable RNA-dependent RNA polymerase SHL2)

MapMan bin: RNA processing > mRNA silencing > transacting siRNA pathway > ssRNA polymerase (RDR6)
Identifier: 16.5.1.1
Parent bin: RNA processing > mRNA silencing > transacting siRNA pathway
